Target: A6J4J4
Organism: Rattus norvegicus (translated from human by orthology)
Identifier: A6J4J4

Regulation collected from pathway and interaction resources:
1. A6J4J4 activates A6J4J4 [BioGRID, HINT, HPRD, HPRD-phos, InnateDB, Kinexus, PhosphoSite, SIGNOR, SPIKE, dbPTM, iPTMnet, phosphoELM; PMID 15313175, 16858402, 18571408, 19431188, 28508083, 10608806, 12556884, 14519663, 15790808, 16906133, 30089259, 31320732, 34556870, 35076389, 37756394, 15159397, 16293623, 17486112, 18691976, 15302935, 15510216, 14695167, 15048089, 15073169, 15226436, 15234984, 15314656, 15471901, 15539948, 15846060, 15897892, 15964794, 16141325, 16205633, 16452482, 16705183, 16818713, 17015476, 17124492, 17172433, 17431132, 17594478, 17609267, 17634426, 17638905, 17923702, 18619531, 18632984, 18829552, 18971944, 18987440, 19071136, 19092802, 19151707, 19336000, 20053681, 20064462, 20126263, 20188555, 20347419, 20395202, 20424263, 20978201, 21149446, 21637298, 21653549, 21757780, 21874023, 22854598, 22863316, 23146902, 23365634, 23435430, 23708966, 23897887, 24059746, 24267891, 24534091, 24876101, 24953651, 25299772, 25308476, 25355892, 25512557, 25535335, 25601159, 25605334, 25775545, 25823024, 26237645, 26275218, 26344566, 26572825, 26586426, 26683224, 26799419, 27029031, 27568553, 28802045, 28916473, 31980741, 32075772, 32203529, 32521270, 33512436, 33671073, 33857133, 33909997, 34545188, 34676045, 34718349, 34855882, 17525332, 19369195]
2. Tp53 (Cellular tumor antigen p53) activates A6J4J4 [BioGRID, Cui2007, HINT, HPRD, InnateDB, SPIKE, Wang; PMID 12645530, 14744854, 16221684, 20123963, 23525106, 23907539, 24469230, 27559048, 28654064, 10608806, 10713094, 10744722, 11459832, 15064416, 15159397, 15632067, 15713674, 15790808, 17409407, 19965871, 20010693, 21383020, 23890999, 25086746, 30089259, 37756394, 9843217, 10673501, 11551930, 11709713, 11875057, 16858402, 17157788, 9765199, 10864201, 16713569]
3. Msh2 activates A6J4J4 [ACSN; PMID 12556884, 12947387, 15703371, 16332722, 16612326, 16697054, 16858402, 17303408, 18157157, 18406444, 19151707, 19473888, 19595721, 19596235, 19596236, 19847258, 20478261]
4. Msh6 activates A6J4J4 [ACSN; PMID 12556884, 12947387, 15703371, 16332722, 16612326, 16697054, 16858402, 17303408, 18157157, 18406444, 19151707, 19473888, 19595721, 19596235, 19596236, 19847258, 20478261]
5. Nbn activates A6J4J4 [BioGRID, HINT, HPRD, InnateDB, LMPID, Macrophage, SIGNOR, SPIKE, Wang; PMID 17507690, 25088203, 10608806, 10839544, 10839545, 11252893, 15758953, 25895060, 35076389, 15964794, 15908798, 16622404, 18854157, 17429352]
6. Mlh1 activates A6J4J4 [ACSN, SPIKE; PMID 12556884, 15703371, 16332722, 16612326, 16697054, 16858402, 17303408, 18157157, 18406444, 19151707, 19847258, 20478261, 10783165]
7. A0A0G2K8L3 acts on A6J4J4 [HINT, HPRD, InnateDB, REACH; PMID 10713094, 10744722, 10973490, 15064416, 15790808, 20010693, 11901158, 12024051, 12242661, 12493754, 16794575, 23666059]
8. A0A8I5ZS45 activates (majority of sources) or inhibits A6J4J4 [ACSN, SPIKE, Wang; PMID 12556884, 14871926, 15459660, 16260606, 16332722, 16858402, 17303408, 19151707, 17376776, 18772547]
9. Cdk5 (Cyclin-dependent kinase 5) activates A6J4J4 [ACSN, PhosphoSite, REACH, SIGNOR, SPIKE, Sparser, iPTMnet; PMID 12556884, 16332722, 16858402, 17303408, 19151707, 21922195, 23589330, 21600237, 27470939]
10. A0A8I5ZYY0 acts on A6J4J4 [HINT, HPRD, REACH, SPIKE, Wang; PMID 11571274, 11893489, 22184063, 22451927, 9488723, 12956959, 21147465, 16858402]
11. A6J3X1 acts on A6J4J4 [HINT, HPRD, REACH, SPIKE, Wang; PMID 11571274, 11893489, 22184063, 22451927, 9488723, 12956959, 21147465, 16858402]
12. A6KLN9 acts on A6J4J4 [HINT, HPRD, REACH, SPIKE, Wang; PMID 11571274, 11893489, 22184063, 22451927, 9488723, 12956959, 21147465, 16858402]
13. A6KNB5 acts on A6J4J4 [HINT, HPRD, REACH, SPIKE, Wang; PMID 11571274, 11893489, 22184063, 22451927, 9488723, 12956959, 21147465, 16858402]
14. Atr activates A6J4J4 [BioGRID, Cui2007, Kinexus, PhosphoSite, REACH, SIGNOR, SPIKE, Sparser, Wang, iPTMnet; PMID 17124492, 15510216, 19071136, 22753029, 23054561, 24505404, 26097887, 17478428]
15. H2ac18 (Histone H2A type 2-A) acts on A6J4J4 [HINT, HPRD, REACH, SPIKE, Wang; PMID 11571274, 11893489, 22184063, 22451927, 9488723, 12956959, 21147465, 16858402]
16. H2ac25 (Histone H2A type 3) acts on A6J4J4 [HINT, HPRD, REACH, SPIKE, Wang; PMID 11571274, 11893489, 22184063, 22451927, 9488723, 12956959, 21147465, 16858402]
17. H2aj (Histone H2A.J) acts on A6J4J4 [HINT, HPRD, REACH, SPIKE, Wang; PMID 11571274, 11893489, 22184063, 22451927, 9488723, 12956959, 21147465, 16858402]
18. Hist1h2anl2 acts on A6J4J4 [HINT, HPRD, REACH, SPIKE, Wang; PMID 11571274, 11893489, 22184063, 22451927, 9488723, 12956959, 21147465, 16858402]
19. Tp53bp1 activates A6J4J4 [BioGRID, HINT, HPRD, SIGNOR, SPIKE; PMID 11042216, 18996087, 12447390, 12697768, 20010693, 22621922, 17690115]
20. A6HJD2 activates A6J4J4 [HINT, HPRD, InnateDB, SIGNOR, Wang; PMID 10550055, 10608806, 10866324, 11016625, 11114888, 11278964]
21. A6HEE0 activates A6J4J4 [Macrophage, SIGNOR; PMID 15908798, 16622404, 17570479, 18854157, 21763684]
22. Mdc1 activates A6J4J4 [HINT, HPRD, IntAct, REACH, SPIKE, Wang; PMID 12607005, 18006705, 20711462, 16427009, 17145710]
23. Mre11 activates A6J4J4 [HPRD, InnateDB, Macrophage, SIGNOR; PMID 10608806, 15908798, 16622404, 18854157, 21763684]
24. Creb1 (Cyclic AMP-responsive element-binding protein 1) activates A6J4J4 [HINT, HPRD, SPIKE; PMID 15073328, 17209043, 16293623, 20730097]
25. Ppm1d inhibits A6J4J4 [DEPOD, Kinexus, REACH, SIGNOR, SPIKE, Wang; PMID 16949371, 15510216, 18265945, 19360021]
26. Prkdc inhibits A6J4J4 [HPRD, NetworKIN, REACH, RLIMS-P, SIGNOR; PMID 10464290, 17570479, 22977173, 32832608]
27. Parp1 (Poly [ADP-ribose] polymerase 1) activates A6J4J4 [BioGRID, SPIKE; PMID 17428792, 17459151, 18025084]
28. Paxip1 activates A6J4J4 [SPIKE; PMID 15456759, 17690115, 19414588]
29. Ppp1cc (Serine/threonine-protein phosphatase PP1-gamma catalytic subunit) acts on A6J4J4 [DEPOD, Lit-BM-17, SPIKE; PMID 20188555, 17274640, 17145710]
30. A6HYV6 activates A6J4J4 [HINT, HPRD, Wang; PMID 11278446, 12709442]
31. A6K6Z2 activates A6J4J4 [REACH, SPIKE; PMID 22493319, 18344987]
32. A6KCI3 activates A6J4J4 [REACH, SPIKE; PMID 28259977, 12527906]
33. Aurkb (Aurora kinase B) activates A6J4J4 [PhosphoSite, RLIMS-P, SIGNOR, Sparser, iPTMnet; PMID 22099307, 27493659]
34. E2f3 activates A6J4J4 [ACSN, SPIKE; PMID 12527885, 18319725]
35. E2f4 inhibits A6J4J4 [ACSN, SPIKE; PMID 16135806, 18319725]
36. Eef1e1 activates A6J4J4 [HPRD, SPIKE; PMID 15680327, 18066086]
37. Kat5 activates A6J4J4 [HPRD, SIGNOR, SPIKE, Wang; PMID 16141325, 30944854]
38. Per1 (Period circadian protein homolog 1) activates A6J4J4 [SPIKE; PMID 16678109, 17644383]
39. Rad17 activates A6J4J4 [HPRD, InnateDB, SIGNOR, Wang; PMID 10608806, 11418864]
40. Terf2 inhibits A6J4J4 [DIP, SIGNOR, Wang; PMID 15314656, 18680434]
41. A0A8I6AHX5 activates A6J4J4 [SIGNOR, SPIKE; PMID 18571408]
42. A0A8I6AJ02 activates A6J4J4 [REACH, Wang; PMID 16636671]
43. A0A8I6GCP2 inhibits A6J4J4 [SIGNOR; PMID 37075701]
44. A6JW94 activates A6J4J4 [SPIKE; PMID 18762365]
45. A6K3M4 activates A6J4J4 [SPIKE; PMID 19411856]
46. Actl6a activates A6J4J4 [SPIKE; PMID 16141325]
47. E9PTS7 activates A6J4J4 [SPIKE; PMID 19996108]
48. Egfr activates A6J4J4 [PhosphoSite, REACH, RLIMS-P, SIGNOR, iPTMnet; PMID 25601159]
49. Hinfp activates A6J4J4 [SPIKE; PMID 17974976]
50. Hmga1 (High mobility group protein HMG-I/HMG-Y) activates A6J4J4 [SPIKE; PMID 21339738]
51. Hmga2 activates A6J4J4 [SPIKE; PMID 21339738]
52. M0R8S8 activates A6J4J4 [SPIKE; PMID 19079244]
53. Mcph1 activates A6J4J4 [SPIKE; PMID 16217032]
54. Ppm1g inhibits A6J4J4 [SIGNOR; PMID 22361354]
55. Ppp2ca (Serine/threonine-protein phosphatase 2A catalytic subunit alpha isoform) inhibits A6J4J4 [DEPOD, Kinexus, SIGNOR, SPIKE; PMID 15510216]
56. Ppp2cal1 inhibits A6J4J4 [DEPOD, Kinexus, SIGNOR, SPIKE; PMID 15510216]
57. Ppp2cb (Serine/threonine-protein phosphatase 2A catalytic subunit beta isoform) inhibits A6J4J4 [DEPOD, SIGNOR; PMID 15510216]
58. Sirt7 (NAD-dependent protein deacetylase sirtuin-7) inhibits A6J4J4 [SIGNOR; PMID 30944854]
59. Telo2 activates A6J4J4 [InnateDB, IntAct, SPIKE; PMID 18160036]
60. Ufl1 (E3 UFM1-protein ligase 1) activates A6J4J4 [SIGNOR; PMID 30886146]
61. Xpc activates A6J4J4 [SPIKE; PMID 16849332]
62. Signalling regulators without a cited paper, each activates A6J4J4: A6HIV7, A6I5Y6, A6KJ83, A6KJS9, Ccng1, Cdkn2b, Egf, Igf1, Tep1, Thoc1, Tnf, Tp63 [Wang]; Casp8 [KEGG]; Rps6ka2 [Cui2007, Wang]
63. Signalling regulators without a cited paper, each inhibits A6J4J4: Ube2n [Wang]
64. A6K6Z2 induces transcription of A6J4J4 [ExTRI, GEREDB, NTNU.Curated; PMID 18344987, 18424439]
65. E2f3 induces transcription of A6J4J4 [ExTRI, GEREDB, Pavlidis2021; PMID 12527885, 18469863]
66. Sp1 (Transcription factor Sp1) induces transcription of A6J4J4 [ExTRI, FANTOM4, TRRUST, DoRothEA confidence A; PMID 11466608, 15837784]
67. A0A0G2JSI8 regulates transcription of A6J4J4 [DoRothEA-reviews, HOCOMOCO, DoRothEA confidence A; PMID 17721441]
68. A0A8I6ACC9 induces transcription of A6J4J4 [TRRUST; PMID 17312387]
69. A6HJD2 induces transcription of A6J4J4 [SIGNOR, TRRUST; PMID 22832221]
70. A6I541 induces transcription of A6J4J4 [TRRUST; PMID 17312387]
71. A6JGE1 induces transcription of A6J4J4 [TRRUST; PMID 17312387]
72. Dmap1 induces transcription of A6J4J4 [TRRUST; PMID 23318425]
73. Foxp3 regulates transcription of A6J4J4 [HTRIdb; PMID 20554955]
74. Mef2d induces transcription of A6J4J4 [ExTRI, HOCOMOCO, TRRUST, DoRothEA confidence C; PMID 24672010]
75. Rbbp8 induces transcription of A6J4J4 [SIGNOR; PMID 22832221]
76. Rbpj induces transcription of A6J4J4 [TFactS; PMID 15979417]
77. Twist1 induces transcription of A6J4J4 [SIGNOR, TRRUST, DoRothEA confidence D; PMID 19051271]
78. Twist2 (Twist-related protein 2) induces transcription of A6J4J4 [SIGNOR, TRRUST, DoRothEA confidence D; PMID 19051271]
79. Binding partners, no direction known: A6JWU6 [HINT, IntAct, SPIKE; PMID 20810650, 34838521, 20427287]; Foxo6 [KEGG]; Notch1 [DIP, IntAct; PMID 25895060]; Ppp1ca [Lit-BM-17, SPIKE; PMID 17274640, 17145710]